One subsystem of AGORA2 Actinobacillus pleuropneumoniae serovar 9 str CVJ13261, a genome-scale metabolic model of Actinobacillus pleuropneumoniae serovar 9 str CVJ13261, version 2.01: 30 reactions and 28 genes.

1. 3-deoxy-D-manno-octulosonic-acid 8-phosphate synthease, reversible, EC 2.5.1.55
   D-Arabinose 5-phosphate + Water + Phosphoenolpyruvate <=> 3-Deoxy-D-manno-octulosonate 8-phosphate + hydrogenphosphate  (cytosol)
   Genes: APPSER9_RS00050
   MetaNetX MNXR3176

2. 3-deoxy-manno-octulosonate-8-phosphatase, EC 3.1.3.45
   Water + 3-Deoxy-D-manno-octulosonate 8-phosphate => 3-Deoxy-D-manno-2-octulosonate + hydrogenphosphate  (cytosol)
   Genes: APPSER9_RS00320 or DRF63_RS00250
   MetaNetX MNXR3175

3. 3-deoxy-manno-octulosonate cytidylyltransferase, EC 2.7.7.38
   CTP + 3-Deoxy-D-manno-2-octulosonate => CMP-3-deoxy-D-manno-octulosonate + Diphosphate  (cytosol)
   Genes: (APPSER9_RS00495 or WP_011848307.1) or (DRF63_RS02210 or APPSER9_RS02145)
   MetaNetX MNXR69298

4. 3-deoxy-D-manno-octulosonic acid transferase, EC 2.4.99.13
   CMP-3-deoxy-D-manno-octulosonate + KDO-lipid IV(A) <=> CMP + proton + KDO(2)-lipid IV(A)  (cytosol)
   MetaNetX MNXR3620

5. Endotoxin Synthesis (lauroyl transferase), EC 2.3.1.-
   Dodecanoyl-ACP (n-C12:0ACP) + KDO(2)-lipid IV(A) => acyl carrier protein + KDO(2)-lipid IV(A) with laurate  (cytosol)
   Genes: APPSER9_RS00935 or DRF63_RS04785 or APPSER9_RS04715
   MetaNetX MNXR37169

6. Endotoxin Synthesis (myristoyl transferase), EC 2.3.1.-
   KDO(2)-lipid IV(A) with laurate + Myristoyl-ACP (n-C14:0ACP) => acyl carrier protein + KDO(2)-lipid (A)  (cytosol)
   Genes: lpxM
   MetaNetX MNXR26675

7. heptosyltransferase I (LPS core synthesis), EC 2.4.1.-
   ADP-L-glycero-D-manno-heptose + KDO(2)-lipid (A) => ADP + proton + heptosyl-kdo2-lipidA  (cytosol)
   Genes: APPSER9_RS10800
   MetaNetX MNXR2941

8. heptosyltransferase II (LPS core synthesis), EC 2.4.1.-
   ADP-L-glycero-D-manno-heptose + heptosyl-kdo2-lipidA => ADP + proton + heptosyl-heptosyl-kdo2-lipidA  (cytosol)
   Genes: APPSER9_RS02185 or APPSER9_RS10805 or APPSER9_RS01005
   MetaNetX MNXR2942

9. LPS heptose kinase I (LPS core synthesis), EC 2.7.1.166
   ATP + heptosyl-heptosyl-kdo2-lipidA => ADP + proton + phospho-heptosyl-heptosyl-kdo2-lipidA  (cytosol)
   MetaNetX MNXR69227

10. heptosyltransferase III (LPS core synthesis), EC 2.4.1.-
   ADP-L-glycero-D-manno-heptose + phospho-heptosyl-heptosyl-kdo2-lipidA => ADP + proton + heptosyl-phospho-heptosyl-heptosyl-kdo2-lipidA  (cytosol)
   MetaNetX MNXR83108

11. LPS heptose kinase II (LPS core synthesis), EC 2.7.1.167
   ATP + heptosyl-phospho-heptosyl-heptosyl-kdo2-lipidA => ADP + proton + phospho-heptosyl-phospho-heptosyl-heptosyl-kdo2-lipidA  (cytosol)
   MetaNetX MNXR69228

12. 3-deoxy-D-manno-octulosonic acid transferase III (LPS core biosynthesis), EC 2.4.99.12
   CMP-3-deoxy-D-manno-octulosonate + phospho-heptosyl-phospho-heptosyl-heptosyl-kdo2-lipidA => CMP + proton + kdo-phospho-heptosyl-phospho-heptosyl-heptosyl-kdo2-lipidA  (cytosol)
   MetaNetX MNXR69478

13. rhamnosyltransferase I (LPS core biosynthesis), EC 2.4.1.-
   dTDP-L-rhamnose + kdo-phospho-heptosyl-phospho-heptosyl-heptosyl-kdo2-lipidA => dTDP + proton + inner core oligosaccharide lipid A (E coli)  (cytosol)
   MetaNetX MNXR94267

14. glucosyltransferase I (LPS core synthesis), EC 2.4.1.-
   inner core oligosaccharide lipid A (E coli) + UDPglucose => glucosyl-inner core oligosaccharide lipid A + proton + UDP  (cytosol)
   MetaNetX MNXR94192

15. galactosyltransferase I (LPS core synthesis), EC 2.4.1.-
   glucosyl-inner core oligosaccharide lipid A + UDPglucose => galactosyl-glucosyl-inner core oligosaccharide lipid A + proton + UDP  (cytosol)
   MetaNetX MNXR69104

16. glucosyltransferase II (LPS core synthesis), EC 2.4.1.-
   galactosyl-glucosyl-inner core oligosaccharide lipid A + UDPglucose => glucosyl-galactosyl-glucosyl-inner core oligosaccharide lipid A + proton + UDP  (cytosol)
   MetaNetX MNXR69158

17. glucosyltransferase III (LPS core synthesis), EC 2.4.1.-
   glucosyl-galactosyl-glucosyl-inner core oligosaccharide lipid A + UDPglucose => glucosyl-glucosyl-galactosyl-glucosyl-inner core oligosaccharide lipid A + proton + UDP  (cytosol)
   MetaNetX MNXR69159

18. heptosyltransferase IV (LPS core synthesis), EC 2.4.1.56
   ADP-L-glycero-D-manno-heptose + glucosyl-glucosyl-galactosyl-glucosyl-inner core oligosaccharide lipid A => ADP + core oligosaccharide lipid A + proton  (cytosol)
   MetaNetX MNXR83109

19. 3-deoxy-D-manno-octulosonic acid transferase, EC 2.4.99.12
   CMP-3-deoxy-D-manno-octulosonate + 2,3,23-Tetrakis(beta-hydroxymyristoyl)-D-glucosaminyl-1,6-beta-D-glucosamine 1,4-bisphosphate => CMP + proton + KDO-lipid IV(A)  (cytosol)
   MetaNetX MNXR3619

20. sedoheptulose 7-phosphate isomerase (reversible), EC 5.3.1.-
   Sedoheptulose 7-phosphate <=> D-Glycero-D-manno-heptose 7-phosphate  (cytosol)
   MetaNetX MNXR19002

21. D-glycero-D-manno-heptose 7-phosphate kinase, EC 2.7.1.167, 2.7.7.70
   ATP + D-Glycero-D-manno-heptose 7-phosphate => ADP + D-Glycero-D-manno-heptose 1,7-bisphosphate + proton  (cytosol)
   MetaNetX MNXR58824

22. D-glycero-D-manno-heptose 1,7-bisphosphate phosphatase, EC 3.1.3.82, 3.1.3.83
   D-Glycero-D-manno-heptose 1,7-bisphosphate + Water => D-Glycero-D-manno-heptose 1-phosphate + hydrogenphosphate  (cytosol)
   Genes: APPSER9_RS04430
   MetaNetX MNXR2786

23. D-glycero-D-manno-hepose 1-phosphate adenyltransferase, EC 2.7.1.167, 2.7.7.70
   ATP + D-Glycero-D-manno-heptose 1-phosphate + proton => ADP-D-glycero-D-manno-heptose + Diphosphate  (cytosol)
   MetaNetX MNXR74523

24. ADP-D-glycero-D-manno-heptose epimerase, EC 5.1.3.20
   ADP-D-glycero-D-manno-heptose => ADP-L-glycero-D-manno-heptose  (cytosol)
   Genes: APPSER9_RS09080
   MetaNetX MNXR74422

25. dTDP-4-dehydrorhamnose reductase, reversible, EC 1.1.1.133
   dTDP-4-dehydro-6-deoxy-L-mannose(2-) + proton + Nicotinamide adenine dinucleotide phosphate - reduced <=> dTDP-L-rhamnose + Nicotinamide adenine dinucleotide phosphate  (cytosol)
   Genes: APPSER9_RS07805 or APPSER9_RS07805
   MetaNetX MNXR69950

26. UDP-3-O-acetylglucosamine deacetylase, EC 3.5.1.108
   Water + UDP-3-O-(3-hydroxytetradecanoyl)-N-acetylglucosamine => Acetate + UDP-3-O-(3-hydroxytetradecanoyl)-D-glucosamine  (cytosol)
   Genes: APPSER9_RS00190 or lpxC
   MetaNetX MNXR56025

27. UDP-3-O-(3-hydroxymyristoyl)glucosamine acyltransferase, EC 2.3.1.191
   (R)-3-Hydroxytetradecanoyl-[acyl-carrier protein] + UDP-3-O-(3-hydroxytetradecanoyl)-D-glucosamine => acyl carrier protein + proton + UDP-2,3-bis(3-hydroxytetradecanoyl)glucosamine  (cytosol)
   Genes: APPSER9_RS02125
   MetaNetX MNXR38093

28. Lipid A disaccaride synthase, EC 2.4.1.182
   2,3-Bis(3-hydroxytetradecanoyl)-beta-D-glucosaminyl 1-phosphate + UDP-2,3-bis(3-hydroxytetradecanoyl)glucosamine => proton + Lipid A Disaccharide + UDP  (cytosol)
   Genes: WP_043991688.1 or APPSER9_RS00105
   MetaNetX MNXR55674

29. Tetraacyldisaccharide 4kinase, EC 2.7.1.130
   ATP + Lipid A Disaccharide => ADP + proton + 2,3,23-Tetrakis(beta-hydroxymyristoyl)-D-glucosaminyl-1,6-beta-D-glucosamine 1,4-bisphosphate  (cytosol)
   Genes: APPSER9_RS06880 or lpxK or DRF63_RS06955
   MetaNetX MNXR5010

30. UDP-sugar hydrolase, EC 3.6.1.45
   Water + UDP-2,3-bis(3-hydroxytetradecanoyl)glucosamine => 2 proton + 2,3-Bis(3-hydroxytetradecanoyl)-beta-D-glucosaminyl 1-phosphate + UMP  (cytosol)
   Genes: WP_005599379.1 or APPSER9_RS09590
   MetaNetX MNXR5314

Genes: APPSER9_RS09080, APPSER9_RS00935, DRF63_RS04785, APPSER9_RS04715, lpxM, APPSER9_RS04430, APPSER9_RS10800, APPSER9_RS02185, APPSER9_RS10805, APPSER9_RS01005, APPSER9_RS00495, WP_011848307.1, DRF63_RS02210, APPSER9_RS02145, APPSER9_RS00320, DRF63_RS00250, APPSER9_RS00050, WP_043991688.1, APPSER9_RS00105, APPSER9_RS07805, APPSER9_RS06880, lpxK, DRF63_RS06955, APPSER9_RS02125, APPSER9_RS00190, lpxC, WP_005599379.1, APPSER9_RS09590

Subsystem: Lipopolysaccharide biosynthesis